Pentose and glucuronate interconversion in Limosilactobacillus rudii

Class: Carbohydrate metabolism. Proteins placed by automatic annotation (unreviewed entries).

Member: mannonate dehydratase (EC 4.2.1.8). Genes: uxuA (H5S09_02090, A0A7W3UJH9)
  D-mannonate = 2-dehydro-3-deoxy-D-gluconate + H2O [RHEA:20097]
Member: glucuronate isomerase (EC 5.3.1.12). Genes: uxaC (H5S09_02145, A0A7W3UJJ9)
  aldehydo-D-galacturonate = keto-D-tagaturonate [RHEA:27702]
  D-glucuronate = D-fructuronate [RHEA:13049]
